D-ribose degradation in Pedobacter frigiditerrae

Class: Carbohydrate metabolism. Proteins placed by automatic annotation (unreviewed entries).

Sub-pathway: D-ribose 5-phosphate from beta-D-ribopyranose
Step 2 of 2: ribokinase (EC 2.7.1.15). Genes: rbsK (EZ428_18920, A0A4R0MPH5), rbsK (EZ428_19010, A0A4V2MI26)
  D-ribose + ATP = D-ribose 5-phosphate + ADP + H(+) [RHEA:13697]
